A KEGG organism pathway
Organism: Rhizobium bangladeshense (Prokaryotes > Bacteria > Alphaproteobacteria > Rhizobium)
Projected from a reference pathway through KEGG orthologs, so not all of it need apply to this organism.
Only part of this genome's gene assignments is listed here.

## Genes
* ligA (J2J98_14295): NAD-dependent DNA ligase LigA [K01972; EC 6.5.1.2]
* polA (J2J98_00770): DNA polymerase I [K02335; EC 2.7.7.7]
* J2J98_02775: ATP-dependent helicase [K03657; EC 5.6.2.4]
* J2J98_14210: UvrD-helicase domain-containing protein [K03657; EC 5.6.2.4]
* uvrA (J2J98_10560): excinuclease ABC subunit UvrA [K03701]
* uvrB (J2J98_12875): excinuclease ABC subunit UvrB [K03702]
* uvrC (J2J98_07375): excinuclease ABC subunit UvrC [K03703]
* mfd (J2J98_10500): transcription-repair coupling factor [K03723; EC 5.6.2.4]

The pathway described above: Nucleotide excision repair - Rhizobium bangladeshense
KEGG pathway rban03420
Class: Genetic Information Processing > Replication and repair

Nucleotide excision repair (NER) is a mechanism to recognize and repair bulky DNA damage caused by compounds, environmental carcinogens, and exposure to UV-light. In humans hereditary defects in the NER pathway are linked to at least three diseases: xeroderma pigmentosum (XP), Cockayne syndrome (CS), and trichothiodystrophy (TTD). The repair of damaged DNA involves at least 30 polypeptides within two different sub-pathways of NER known as transcription-coupled repair (TCR-NER) and global genome repair (GGR-NER). TCR refers to the expedited repair of lesions located in the actively transcribed strand of genes by RNA polymerase II (RNAP II). In GGR-NER the first step of damage recognition involves XPC-hHR23B complex together with XPE complex (in prokaryotes, uvrAB complex). The following steps of GGR-NER and TCR-NER are similar.
